Entner-Doudoroff pathway in Bermanella marisrubri RED65

Genome GCF_012295615.1 (Gammaproteobacteria); 1 of 1 orthologous groups present.

- Eda, 2-keto-3-deoxy-6-phosphogluconate aldolase (COG0800; EC 4.1.2.14): HF888_RS10720 (WP_007017323.1, 218 aa)
